Carbohydrate metabolism > fermentation > acetic acid biosynthesis > pyruvate decarboxylase (PDC)
Punica granatum, MapMan bin assignment (PLAZA 5.0)

Identifier: 3.11.1.1
Parent bin: Carbohydrate metabolism > fermentation > acetic acid biosynthesis

Genes assigned to this bin (3):
- PGR004G0683
- PGR031G0864
- PGR004G2870
